Pathway: Fluorobenzoate degradation - Musicola paradisiaca
KEGG pathway dda00364
Organism: Musicola paradisiaca (Prokaryotes > Bacteria > Enterobacteria > Musicola)
Projected from a reference pathway through KEGG orthologs, so not all of it need apply to this organism.
Class: Metabolism > Xenobiotics biodegradation and metabolism

Reactions:
5-Fluoromuconolactone => 2-Maleylacetate. 5-Fluoromuconolactone + H2O <=> 2-Maleylacetate + Hydrofluoric acid (R08120, EC 3.1.1.45). Catalysed by carboxymethylenebutenolidase: Dd703_0186.
4-Fluoromuconolactone => 2-Maleylacetate. 4-Fluoromuconolactone + H2O <=> 2-Maleylacetate + Hydrofluoric acid (R08121, EC 3.1.1.45). Catalysed by carboxymethylenebutenolidase: Dd703_0186.
